A KEGG organism pathway
Organism: Stakelama saccharophila (Prokaryotes > Bacteria > Alphaproteobacteria > Stakelama)
The steps and any description are KEGG's general ones. This genome's genes are matched to them by orthology.
Only part of this genome's gene assignments is listed here.

Genes
RPR59_06435: DNA-directed RNA polymerase subunit alpha [K03040; EC 2.7.7.6]
rpoB (RPR59_11915): DNA-directed RNA polymerase subunit beta [K03043; EC 2.7.7.6]
rpoC (RPR59_11920): DNA-directed RNA polymerase subunit beta' [K03046; EC 2.7.7.6]
rpoZ (RPR59_00150): DNA-directed RNA polymerase subunit omega [K03060; EC 2.7.7.6]

Name of this pathway: RNA polymerase - Stakelama saccharophila
KEGG pathway ssaa03020
Class: Genetic Information Processing > Transcription
